L-histidine biosynthesis in Geopseudomonas sagittaria

Class: Amino-acid biosynthesis. Proteins placed by automatic annotation (unreviewed entries).

Sub-pathway: L-histidine from 5-phospho-alpha-D-ribose 1-diphosphate
Step 1 of 9: ATP phosphoribosyltransferase (EC 2.4.2.17). Genes: hisG (SAMN05216229_101155, A0A1I5NTE7)
  1-(5-phospho-beta-D-ribosyl)-ATP + diphosphate = 5-phospho-alpha-D-ribose 1-diphosphate + ATP [RHEA:18473]
Step 2 of 9: phosphoribosyl-ATP diphosphatase (EC 3.6.1.31). Genes: hisE (SAMN05216229_105133, A0A1I5SX20)
  1-(5-phospho-beta-D-ribosyl)-ATP + H2O = 1-(5-phospho-beta-D-ribosyl)-5'-AMP + diphosphate + H(+) [RHEA:22828]
Step 3 of 9: phosphoribosyl-AMP cyclohydrolase (EC 3.5.4.19); phosphoribosyl-ATP diphosphatase (EC 3.6.1.31). Genes: hisI (SAMN05216229_105134, A0A1I5SX39)
  1-(5-phospho-beta-D-ribosyl)-5'-AMP + H2O = 1-(5-phospho-beta-D-ribosyl)-5-[(5-phospho-beta-D-ribosylamino)methylideneamino]imidazole-4-carboxamide [RHEA:20049]
  1-(5-phospho-beta-D-ribosyl)-ATP + H2O = 1-(5-phospho-beta-D-ribosyl)-5'-AMP + diphosphate + H(+) [RHEA:22828]
Step 4 of 9: 1-(5-phosphoribosyl)-5-[(5-phosphoribosylamino)methylideneamino]imidazole-4-carboxamide isomerase (EC 5.3.1.16). Genes: hisA (SAMN05216229_113121, A0A1I5WHY2)
  1-(5-phospho-beta-D-ribosyl)-5-[(5-phospho-beta-D-ribosylamino)methylideneamino]imidazole-4-carboxamide = 5-[(5-phospho-1-deoxy-D-ribulos-1-ylimino)methylamino]-1-(5-phospho-beta-D-ribosyl)imidazole-4-carboxamide [RHEA:15469]
Step 5 of 9: imidazole glycerol-phosphate synthase (EC 4.3.2.10). Genes: hisF (SAMN05216229_113122, A0A1I5WI13)
  5-[(5-phospho-1-deoxy-D-ribulos-1-ylimino)methylamino]-1-(5-phospho-beta-D-ribosyl)imidazole-4-carboxamide + L-glutamine = D-erythro-1-(imidazol-4-yl)glycerol 3-phosphate + 5-amino-1-(5-phospho-beta-D-ribosyl)imidazole-4-carboxamide + L-glutamate + H(+) [RHEA:24793]
Step 5 of 9: imidazole glycerol-phosphate synthase (EC 4.3.2.10); glutaminase (EC 3.5.1.2). Genes: hisH (SAMN05216229_113119, A0A1I5WI81)
  5-[(5-phospho-1-deoxy-D-ribulos-1-ylimino)methylamino]-1-(5-phospho-beta-D-ribosyl)imidazole-4-carboxamide + L-glutamine = D-erythro-1-(imidazol-4-yl)glycerol 3-phosphate + 5-amino-1-(5-phospho-beta-D-ribosyl)imidazole-4-carboxamide + L-glutamate + H(+) [RHEA:24793]
  L-glutamine + H2O = L-glutamate + NH4(+) [RHEA:15889]
Step 6 of 9: imidazoleglycerol-phosphate dehydratase (EC 4.2.1.19). Genes: hisB (SAMN05216229_113118, A0A1I5WHS2)
  D-erythro-1-(imidazol-4-yl)glycerol 3-phosphate = 3-(imidazol-4-yl)-2-oxopropyl phosphate + H2O [RHEA:11040]
Step 7 of 9: histidinol-phosphate transaminase (EC 2.6.1.9). Genes: hisC (SAMN05216229_101153, A0A1I5NT74), hisC (SAMN05216229_10937, A0A1I5USL5)
  L-histidinol phosphate + 2-oxoglutarate = 3-(imidazol-4-yl)-2-oxopropyl phosphate + L-glutamate [RHEA:23744]
Step 9 of 9: histidinol dehydrogenase (EC 1.1.1.23). Genes: hisD (SAMN05216229_101154, A0A1I5NTC0)
  L-histidinol + 2 NAD(+) + H2O = L-histidine + 2 NADH + 3 H(+) [RHEA:20641]

Not placed at a step:
Other members. Genes: hisZ (SAMN05216229_101374, A0A1I5P7J8)
